Organism: Aegilops tauschii
Source: MapMan bin assignment (PLAZA 5.0)

Genes assigned to this bin (1):
- AET4Gv20609500

MapMan bin: RNA processing > organelle machinery > post-transcriptional gene expression regulation > plastidial RNA processing factor (SVR7)
Identifier: 16.11.5.9
Parent bin: RNA processing > organelle machinery > post-transcriptional gene expression regulation
